MapMan bin: Amino acid metabolism > biosynthesis > glutamate family > histidine > ATP phosphoribosyl transferase
Species: Daucus carota
Database: MapMan bin assignment (PLAZA 5.0)
Identifier: 4.1.1.2.2
Parent bin: Amino acid metabolism > biosynthesis > glutamate family > histidine

Genes assigned to this bin (1):
- DCAR_025355
